EMBL GEMs Streptomyces bingchenggensis BCW 1: Central Metabolism
Organism: Streptomyces bingchenggensis BCW 1
6 reactions and 11 genes.
The model file names no subsystems; reactions are grouped by the subsystem or pathway that their identifiers have in BiGG, VMH, KEGG or MetaCyc, so a group may be only a fragment of its pathway.

1. Fumarate reductase / succinate dehydrogenase (irreversible) (periplasmic, membrane potential dissipating)
   Menaquinone 8 [cytosol] + Succinate [cytosol] + 2 H+ [periplasm] => Fumarate [cytosol] + 2 H+ [cytosol] + Menaquinol 8 [cytosol]
   Genes: WP_014179608.1 and WP_014179609.1 and WP_043487590.1

2. Glycerol-3-phosphate dehydrogenase (FAD), EC 1.1.99.5
   FAD + Glycerol 3-phosphate => Dihydroxyacetone phosphate + FADH2  (cytosol)
   Genes: WP_014181031.1

3. Gamma-hydroxybutyrate dehydrogenase (NADPH), EC 1.1.1.-, 1.1.1.
   H+ + NADPH + Succinic semialdehyde <=> Gamma-hydroxybutyrate + NADP+  (cytosol)
   Genes: WP_014180020.1

4. Isobutyryl-CoA mutase, EC 5.4.99.13
   Butanoyl-CoA <=> Isobutyryl-CoA  (cytosol)
   Genes: WP_014177290.1 and WP_014177358.1

5. Inositol 2-dehydrogenase, EC 1.1.1.18
   Myo-Inositol + NAD+ => H+ + NADH + 2-Inosose  (cytosol)
   Genes: WP_014173400.1 or WP_014179530.1 or WP_014181774.1

6. Pyruvate,phosphate dikinase., EC 2.7.9.1
   ATP + Phosphate + Pyruvate => AMP + H+ + Phosphoenolpyruvate + Diphosphate  (cytosol)
   Genes: WP_014179823.1

Genes: WP_014179608.1, WP_014179609.1, WP_043487590.1, WP_014181031.1, WP_014180020.1, WP_014177290.1, WP_014177358.1, WP_014173400.1, WP_014179530.1, WP_014181774.1, WP_014179823.1